Tetrahydrofolate interconversion in Christiangramia sabulilitoris

Class: One-carbon metabolism. Proteins placed by automatic annotation (unreviewed entries).

Member: glycine hydroxymethyltransferase (EC 2.1.2.1). Genes: glyA (FGM01_07815, A0A550I2X1)
  (6R)-5,10-methylene-5,6,7,8-tetrahydrofolate + glycine + H2O = (6S)-5,6,7,8-tetrahydrofolate + L-serine [RHEA:15481]
Member: methylenetetrahydrofolate reductase (NADH) (EC 1.5.1.54); methylenetetrahydrofolate reductase [NAD(P)H] (EC 1.5.1.20). Genes: metF (FGM01_11310, A0A550HZD3)
  (6S)-5-methyl-5,6,7,8-tetrahydrofolate + NAD(+) = (6R)-5,10-methylene-5,6,7,8-tetrahydrofolate + NADH + H(+) [RHEA:19821]
Member: methylenetetrahydrofolate dehydrogenase (NADP(+)) (EC 1.5.1.5); methenyltetrahydrofolate cyclohydrolase (EC 3.5.4.9). Genes: folD (FGM01_09635, A0A550I487)
  (6R)-5,10-methylene-5,6,7,8-tetrahydrofolate + NADP(+) = (6R)-5,10-methenyltetrahydrofolate + NADPH [RHEA:22812]
  (6R)-5,10-methenyltetrahydrofolate + H2O = (6R)-10-formyltetrahydrofolate + H(+) [RHEA:23700]
